Asparagine biosynthesis III

Organism: Medicago truncatula
Source: Plant Reactome R-MTR-1119354; GO: L-asparagine biosynthetic process (GO:0070981)

Inferred computationally, by protein orthology, from the curated rice pathway; names of forms and residue numbers follow that pathway's proteins.

Parent pathway: Amino acid biosynthesis

Steps (the source gives no order):

Reaction 1: Formation of L-Asn catalyzed by asparagine synthase
Reaction: L-Gln + L-Asp + ATP + H2O -> PPi + L-Glu + L-Asn + AMP
Compartment: cytosol
Catalysed by: LOC11422697, asparagine synthase (glutamine-hydrolyzing) activity (EC 6.3.5.4)
Where:
  L-Gln = L-glutamine zwitterion
  L-Asp = L-aspartate(1-)
  L-Glu = L-glutamate(1-)
  L-Asn = L-asparagine zwitterion
Follows, from another pathway: Aspartate aminotransferase (in Aspartate biosynthesis I)

Reaction 2: Aspartate--ammonia ligase
Reaction: L-Asp + NH3 + ATP -> PPi + L-Asn + AMP
Compartment: cytosol
Catalysed by: LOC11422697, aspartate-ammonia ligase activity (EC 6.3.1.1)

Participating genes (1): LOC11422697